3-deoxy-D-manno-octulosonate biosynthesis in Marinobacter litoralis

Class: Carbohydrate biosynthesis. Proteins placed by automatic annotation (unreviewed entries).

Sub-pathway: 3-deoxy-D-manno-octulosonate from D-ribulose 5-phosphate
Step 2 of 3: 3-deoxy-8-phosphooctulonate synthase (EC 2.5.1.55). Genes: kdsA (DOQ08_02954, A0A3M2RA49)
  D-arabinose 5-phosphate + phosphoenolpyruvate + H2O = 3-deoxy-alpha-D-manno-2-octulosonate-8-phosphate + phosphate [RHEA:14053]
